Glyoxylate Metabolism in Pseudorhodobacter aquimaris KCTC 23043
Subsystem of EMBL GEMs Pseudorhodobacter aquimaris KCTC 23043, a genome-scale metabolic model of Pseudorhodobacter aquimaris KCTC 23043. It holds 3 reactions and 2 genes.
The model file names no subsystems; reactions are grouped by the subsystem or pathway that their identifiers have in BiGG, VMH, KEGG or MetaCyc, so a group may be only a fragment of its pathway.

1. Glycolate dehydrogenase (NAD) (GLYCLTDx), EC 1.1.1.79
   Glyoxylate + H+ + NADH -> Glycolate + NAD+  (cytosol)
   Genes: WP_050525630.1 or WP_050528522.1

2. Glycolate dehydrogenase (NADP) (GLYCLTDy), EC 1.1.1.79
   Glyoxylate + H+ + NADPH -> Glycolate + NADP+  (cytosol)
   Genes: WP_050525630.1 or WP_050528522.1

3. OXACOAL, EC 6.2.1.8
   ATP + CoA + Oxalate -> AMP + Oxalyl-CoA + Diphosphate  (cytosol)

Genes: WP_050525630.1, WP_050528522.1